Pathway: Inositol phosphate metabolism - Cardiocondyla obscurior
KEGG pathway cobs00562
Organism: Cardiocondyla obscurior (Eukaryotes > Animals > Insects > Hymenoptera)
Derived from the reference map by orthology, which does not show that the pathway is active here.
Only part of this genome's gene assignments is listed here.
Class: Metabolism > Carbohydrate metabolism

Inositol phosphate metabolism, PI=> PIP2 => Ins(1,4,5)P3 => Ins(1,3,4,5)P4 (module M00130, complete in this genome)
1) 1-Phosphatidyl-D-myo-inositol => 1-Phosphatidyl-1D-myo-inositol 4-phosphate. ATP + 1-Phosphatidyl-D-myo-inositol <=> ADP + 1-Phosphatidyl-1D-myo-inositol 4-phosphate (R03361, EC 2.7.1.67). Catalysed by phosphatidylinositol 4-kinase A: Pi4kiiialpha (139113233); phosphatidylinositol 4-kinase type 2: 139105559; phosphatidylinositol 4-kinase B: Fwd (139101194).
2) 1-Phosphatidyl-1D-myo-inositol 4-phosphate => 1-Phosphatidyl-D-myo-inositol 4,5-bisphosphate. ATP + 1-Phosphatidyl-1D-myo-inositol 4-phosphate <=> ADP + 1-Phosphatidyl-D-myo-inositol 4,5-bisphosphate (R03469, EC 2.7.1.68). Catalysed by 1-phosphatidylinositol-4-phosphate 5-kinase: Pip5k59b (139113095).
3) 1-Phosphatidyl-D-myo-inositol 4,5-bisphosphate => D-myo-Inositol 1,4,5-trisphosphate. 1-Phosphatidyl-D-myo-inositol 4,5-bisphosphate + H2O <=> D-myo-Inositol 1,4,5-trisphosphate + 1,2-Diacyl-sn-glycerol (R03435, EC 3.1.4.11). Catalysed by phosphatidylinositol phospholipase C, gamma-1: Sl (139108955); phosphatidylinositol phospholipase C, epsilon: 139104650.
4) D-myo-Inositol 1,4,5-trisphosphate => 1D-myo-Inositol 1,3,4,5-tetrakisphosphate. ATP + D-myo-Inositol 1,4,5-trisphosphate <=> ADP + 1D-myo-Inositol 1,3,4,5-tetrakisphosphate (R03433, EC 2.7.1.127). Catalysed by 1D-myo-inositol-triphosphate 3-kinase: Ip3k1 (139101603).

Inositol phosphate metabolism, Ins(1,3,4)P3 => phytate (module M00132, complete in this genome)
1) 1D-myo-Inositol 1,3,4-trisphosphate => 1D-myo-Inositol 1,3,4,6-tetrakisphosphate. ATP + 1D-myo-Inositol 1,3,4-trisphosphate <=> ADP + 1D-myo-Inositol 1,3,4,6-tetrakisphosphate (R03429, EC 2.7.1.159). Catalysed by inositol-1,3,4-trisphosphate 5/6-kinase / inositol-tetrakisphosphate 1-kinase: 139103859.
2) 1D-myo-Inositol 1,3,4,6-tetrakisphosphate => 1D-myo-Inositol 1,3,4,5,6-pentakisphosphate. ATP + 1D-myo-Inositol 1,3,4,6-tetrakisphosphate <=> ADP + 1D-myo-Inositol 1,3,4,5,6-pentakisphosphate (R03478, EC 2.7.1.140). Catalysed by inositol-polyphosphate multikinase: Ipk2 (139106307).
3) 1D-myo-Inositol 1,3,4,5,6-pentakisphosphate => Phytic acid. Phytic acid + ADP <=> 1D-myo-Inositol 1,3,4,5,6-pentakisphosphate + ATP (R05202, EC 2.7.1.158). Catalysed by inositol-pentakisphosphate 2-kinase: Ipk1 (139107086).

Inositol phosphate metabolism, Ins(1,3,4,5)P4 => Ins(1,3,4)P3 => myo-inositol (module M00131, partly present)
1) 1D-myo-Inositol 1,3,4,5-tetrakisphosphate => 1D-myo-Inositol 1,3,4-trisphosphate. 1D-myo-Inositol 1,3,4,5-tetrakisphosphate + H2O <=> 1D-myo-Inositol 1,3,4-trisphosphate + Orthophosphate (R03430, EC 3.1.3.56). Catalysed by inositol polyphosphate 5-phosphatase INPP5A: 5ptasei (139103164); inositol polyphosphate 5-phosphatase INPP5J/K: 139108035.
2) 1D-myo-Inositol 1,3,4-trisphosphate => D-myo-Inositol 3,4-bisphosphate. 1D-myo-Inositol 1,3,4-trisphosphate + H2O <=> D-myo-Inositol 3,4-bisphosphate + Orthophosphate (R03427, EC 3.1.3.57). Catalysed by inositol polyphosphate 1-phosphatase: Ipp (139101327).
3) D-myo-Inositol 3,4-bisphosphate => 1D-myo-Inositol 3-phosphate. Reaction R04372.
4) 1D-myo-Inositol 3-phosphate => myo-Inositol. 1D-myo-Inositol 3-phosphate + H2O <=> myo-Inositol + Orthophosphate (R01187, EC 3.1.3.25). Catalysed by myo-inositol-1(or 4)-monophosphatase: 139106997.

Further reactions
- 1-Phosphatidyl-D-myo-inositol => Inositol 1-phosphate. 1-Phosphatidyl-D-myo-inositol + H2O <=> Inositol 1-phosphate + 1,2-Diacyl-sn-glycerol (R03332, EC 3.1.4.11). Catalysed by phosphatidylinositol phospholipase C, gamma-1: Sl; phosphatidylinositol phospholipase C, epsilon: 139104650.
- Inositol 1-phosphate => myo-Inositol. Inositol 1-phosphate + H2O <=> myo-Inositol + Orthophosphate (R01185, EC 3.1.3.25). Catalysed by myo-inositol-1(or 4)-monophosphatase: 139106997.
- myo-Inositol <=> 2,4,6/3,5-Pentahydroxycyclohexanone. myo-Inositol + NAD+ <=> 2,4,6/3,5-Pentahydroxycyclohexanone + NADH + H+ (R01183, EC 1.1.1.18). Catalysed by myo-inositol 2-dehydrogenase / D-chiro-inositol 1-dehydrogenase: 139106839.
- 3-Oxopropanoate => Acetyl-CoA. 3-Oxopropanoate + CoA + NAD+ <=> Acetyl-CoA + CO2 + NADH + H+ (R00705, EC 1.2.1.18, 1.2.1.27). Catalysed by malonate-semialdehyde dehydrogenase (acetylating) / methylmalonate-semialdehyde dehydrogenase: 139102934.
- 3-Oxopropanoate => Acetyl-CoA. 3-Oxopropanoate + CoA + NADP+ <=> Acetyl-CoA + CO2 + NADPH + H+ (R00706, EC 1.2.1.18). Catalysed by malonate-semialdehyde dehydrogenase (acetylating) / methylmalonate-semialdehyde dehydrogenase: 139102934.
- Glycerone phosphate => D-Glyceraldehyde 3-phosphate. D-Glyceraldehyde 3-phosphate <=> Glycerone phosphate (R01015, EC 5.3.1.1). Catalysed by triosephosphate isomerase (TIM): Tpi (139102042).
- myo-Inositol => D-Glucuronate. myo-Inositol + Oxygen <=> D-Glucuronate + H2O (R01184, EC 1.13.99.1). Catalysed by inositol oxygenase: Miox (139113255).
- myo-Inositol => 1-Phosphatidyl-D-myo-inositol. CDP-diacylglycerol + myo-Inositol <=> CMP + 1-Phosphatidyl-D-myo-inositol (R01802, EC 2.7.8.11). Catalysed by CDP-diacylglycerol--inositol 3-phosphatidyltransferase: Pis (139104467).
- 1-Phosphatidyl-D-myo-inositol => 1-Phosphatidyl-1D-myo-inositol 3-phosphate. ATP + 1-Phosphatidyl-D-myo-inositol <=> ADP + 1-Phosphatidyl-1D-myo-inositol 3-phosphate (R03362, EC 2.7.1.137, 2.7.1.154). Catalysed by phosphatidylinositol 3-kinase: Pi3k59f (139106826); phosphatidylinositol-4-phosphate 3-kinase: Pi3k68d (139109384).
- 1-Phosphatidyl-1D-myo-inositol 3-phosphate => 1-Phosphatidyl-D-myo-inositol. 1-Phosphatidyl-1D-myo-inositol 3-phosphate + H2O <=> 1-Phosphatidyl-D-myo-inositol + Orthophosphate (R03363, EC 3.1.3.67). Catalysed by phosphatidylinositol-3,4,5-trisphosphate 3-phosphatase and dual-specificity protein phosphatase PTEN: Pten (139107104).
- Phosphatidylinositol-3,4,5-trisphosphate => 1-Phosphatidyl-D-myo-inositol 4,5-bisphosphate. Phosphatidylinositol-3,4,5-trisphosphate + H2O <=> 1-Phosphatidyl-D-myo-inositol 4,5-bisphosphate + Orthophosphate (R04513, EC 3.1.3.67). Catalysed by phosphatidylinositol-3,4,5-trisphosphate 3-phosphatase and dual-specificity protein phosphatase PTEN: Pten.
- 1-Phosphatidyl-D-myo-inositol 4,5-bisphosphate => 1-Phosphatidyl-1D-myo-inositol 4-phosphate. 1-Phosphatidyl-D-myo-inositol 4,5-bisphosphate + H2O <=> 1-Phosphatidyl-1D-myo-inositol 4-phosphate + Orthophosphate (R04404, EC 3.1.3.36). Catalysed by inositol polyphosphate 5-phosphatase INPP5B/F: Ocrl (139102439); inositol polyphosphate 5-phosphatase INPP5E: Inpp5e (139109221); synaptojanin: Synj (139108595).
- 1-Phosphatidyl-1D-myo-inositol 4-phosphate => 1-Phosphatidyl-1D-myo-inositol 3,4-bisphosphate. ATP + 1-Phosphatidyl-1D-myo-inositol 4-phosphate <=> ADP + 1-Phosphatidyl-1D-myo-inositol 3,4-bisphosphate (R05795, EC 2.7.1.154). Catalysed by phosphatidylinositol-4-phosphate 3-kinase: Pi3k68d.
- 1-Phosphatidyl-1D-myo-inositol 3-phosphate => 1-Phosphatidyl-1D-myo-inositol 3,5-bisphosphate. ATP + 1-Phosphatidyl-1D-myo-inositol 3-phosphate <=> ADP + 1-Phosphatidyl-1D-myo-inositol 3,5-bisphosphate (R05802, EC 2.7.1.150). Catalysed by 1-phosphatidylinositol-3-phosphate 5-kinase: Fab1 (139106008).
- 1-Phosphatidyl-1D-myo-inositol 3,5-bisphosphate => 1-Phosphatidyl-1D-myo-inositol 5-phosphate. 1-Phosphatidyl-1D-myo-inositol 3,5-bisphosphate + H2O <=> 1-Phosphatidyl-1D-myo-inositol 5-phosphate + Orthophosphate (R10928, EC 3.1.3.95). Catalysed by myotubularin-related protein 1/2: Mtm (139109225); myotubularin-related protein 3/4: 139105573; myotubularin-related protein 6/7/8: Mtmr6 (139108287); myotubularin-related protein 14: Edtp (139102781).
- 1-Phosphatidyl-1D-myo-inositol 5-phosphate => 1-Phosphatidyl-D-myo-inositol 4,5-bisphosphate. ATP + 1-Phosphatidyl-1D-myo-inositol 5-phosphate <=> ADP + 1-Phosphatidyl-D-myo-inositol 4,5-bisphosphate (R05803, EC 2.7.1.149). Catalysed by 1-phosphatidylinositol-5-phosphate 4-kinase: Pip4k (139107995).
- 1-Phosphatidyl-D-myo-inositol 4,5-bisphosphate => Phosphatidylinositol-3,4,5-trisphosphate. ATP + 1-Phosphatidyl-D-myo-inositol 4,5-bisphosphate <=> ADP + Phosphatidylinositol-3,4,5-trisphosphate (R04545, EC 2.7.1.153). Catalysed by phosphatidylinositol-4,5-bisphosphate 3-kinase catalytic subunit alpha/beta/delta: Pi3k92e (139113320).
- Phosphatidylinositol-3,4,5-trisphosphate => 1-Phosphatidyl-1D-myo-inositol 3,4-bisphosphate. Phosphatidylinositol-3,4,5-trisphosphate + H2O <=> 1-Phosphatidyl-1D-myo-inositol 3,4-bisphosphate + Orthophosphate (R09827, EC 3.1.3.36). Catalysed by inositol polyphosphate 5-phosphatase INPP5B/F: Ocrl; inositol polyphosphate 5-phosphatase INPP5E: Inpp5e; synaptojanin: Synj.
- 1-Phosphatidyl-1D-myo-inositol 3,5-bisphosphate => 1-Phosphatidyl-1D-myo-inositol 3-phosphate. 1-Phosphatidyl-1D-myo-inositol 3,5-bisphosphate + H2O <=> 1-Phosphatidyl-1D-myo-inositol 3-phosphate + Orthophosphate (R12124, EC 3.1.3.-). Catalysed by phosphatidylinositol 3,5-bisphosphate 5-phosphatase: Fig4 (139111341).
- 1-Phosphatidyl-1D-myo-inositol 4-phosphate => 1-Phosphatidyl-D-myo-inositol. 1-Phosphatidyl-1D-myo-inositol 4-phosphate + H2O <=> 1-Phosphatidyl-D-myo-inositol + Orthophosphate (R11680, EC 3.1.3.-). Catalysed by phosphatidylinositol 4-phosphatase: Sac1 (139102836); phosphatidylinositol 4-phosphatase: Sp3 (139113199).
- D-myo-Inositol 1,4,5-trisphosphate => 1D-myo-Inositol 1,4-bisphosphate. D-myo-Inositol 1,4,5-trisphosphate + H2O <=> 1D-myo-Inositol 1,4-bisphosphate + Orthophosphate (R03394, EC 3.1.3.56). Catalysed by inositol polyphosphate 5-phosphatase INPP5A: 5ptasei; inositol polyphosphate 5-phosphatase INPP5J/K: 139108035.
- 1D-myo-Inositol 1,4-bisphosphate => myo-Inositol 4-phosphate. 1D-myo-Inositol 1,4-bisphosphate + H2O <=> myo-Inositol 4-phosphate + Orthophosphate (R03393, EC 3.1.3.57). Catalysed by inositol polyphosphate 1-phosphatase: Ipp.
- myo-Inositol 4-phosphate => myo-Inositol. myo-Inositol 4-phosphate + H2O <=> myo-Inositol + Orthophosphate (R01186, EC 3.1.3.25). Catalysed by myo-inositol-1(or 4)-monophosphatase: 139106997.
- D-myo-Inositol 1,4,5-trisphosphate => 1D-myo-Inositol 1,4,5,6-tetrakisphosphate. ATP + D-myo-Inositol 1,4,5-trisphosphate <=> ADP + 1D-myo-Inositol 1,4,5,6-tetrakisphosphate (R05800, EC 2.7.1.151). Catalysed by inositol-polyphosphate multikinase: Ipk2.
- 1D-myo-Inositol 1,4,5,6-tetrakisphosphate => 1D-myo-Inositol 1,3,4,5,6-pentakisphosphate. ATP + 1D-myo-Inositol 1,4,5,6-tetrakisphosphate <=> ADP + 1D-myo-Inositol 1,3,4,5,6-pentakisphosphate (R05801, EC 2.7.1.151). Catalysed by inositol-polyphosphate multikinase: Ipk2.
- 1D-myo-Inositol 1,3,4,5-tetrakisphosphate => D-myo-Inositol 1,4,5-trisphosphate. 1D-myo-Inositol 1,3,4,5-tetrakisphosphate + H2O <=> D-myo-Inositol 1,4,5-trisphosphate + Orthophosphate (R03434, EC 3.1.3.62). Catalysed by multiple inositol-polyphosphate phosphatase / 2,3-bisphosphoglycerate 3-phosphatase: 139113355.
- 1D-myo-Inositol 1,3,4-trisphosphate => 1D-myo-Inositol 1,3,4,5-tetrakisphosphate. ATP + 1D-myo-Inositol 1,3,4-trisphosphate <=> ADP + 1D-myo-Inositol 1,3,4,5-tetrakisphosphate (R03428, EC 2.7.1.159). Catalysed by inositol-1,3,4-trisphosphate 5/6-kinase / inositol-tetrakisphosphate 1-kinase: 139103859.
- Phytic acid => 1-Diphosinositol pentakisphosphate. ATP + Phytic acid <=> ADP + 1-Diphosinositol pentakisphosphate (R05799, EC 2.7.4.24). Catalysed by inositol-hexakisphosphate/diphosphoinositol-pentakisphosphate 1-kinase: L(1)g0196 (139112167).
- 5-PP-InsP5 => 1D-myo-Inositol 1,5-bis(diphosphate) 2,3,4,6-tetrakisphosphate. ATP + 5-PP-InsP5 <=> ADP + 1D-myo-Inositol 1,5-bis(diphosphate) 2,3,4,6-tetrakisphosphate (R08964, EC 2.7.4.24). Catalysed by inositol-hexakisphosphate/diphosphoinositol-pentakisphosphate 1-kinase: L(1)g0196.
- 1D-myo-Inositol 3,4,5,6-tetrakisphosphate <=> 1D-myo-Inositol 1,3,4,5,6-pentakisphosphate. ATP + 1D-myo-Inositol 3,4,5,6-tetrakisphosphate <=> ADP + 1D-myo-Inositol 1,3,4,5,6-pentakisphosphate (R03479, EC 2.7.1.134). Catalysed by inositol-1,3,4-trisphosphate 5/6-kinase / inositol-tetrakisphosphate 1-kinase: 139103859.
- D-Glucose 6-phosphate <=> 1D-myo-Inositol 3-phosphate (R07324, EC 5.5.1.4). Catalysed by myo-inositol-1-phosphate synthase: Inos (139108835).
- 1D-chiro-Inositol <=> 1-Keto-D-chiro-inositol. 1D-chiro-Inositol + NAD+ <=> 1-Keto-D-chiro-inositol + NADH + H+ (R09951, EC 1.1.1.369). Catalysed by myo-inositol 2-dehydrogenase / D-chiro-inositol 1-dehydrogenase: 139106839.

Modules complete in this genome
- Inositol phosphate metabolism, PI=> PIP2 => Ins(1,4,5)P3 => Ins(1,3,4,5)P4 (M00130)
- Inositol phosphate metabolism, Ins(1,3,4)P3 => phytate (M00132)
